L-asparagine biosynthesis in Bacillus thuringiensis

Class: Amino-acid biosynthesis. Proteins placed by automatic annotation (unreviewed entries).

Sub-pathway: L-asparagine from L-aspartate (ammonia route)
Step 1 of 1: aspartate--ammonia ligase (EC 6.3.1.1). Genes: asnA (CAB88_08450, A0A0K0QAS8)
  L-aspartate + NH4(+) + ATP = L-asparagine + AMP + diphosphate + H(+) [RHEA:11372]
